70348.3 (emmamglass/ProbioticsAndWomensHealth): Fluorobenzoate degradation
Organism: Acinetobacter dispersus
13 reactions and 13 genes.
The model file names no subsystems; reactions are grouped by the subsystem or pathway that their identifiers have in BiGG, VMH, KEGG or MetaCyc, so a group may be only a fragment of its pathway.
Gene identifiers with a prefix, such as psin:CAK95_27525, appear to be sequence matches in KEGG and can belong to other species.

reaction | equation | compartment | EC | gene rule | PMID
rxn07898_c: 4-fluorobenzoate,NADH:oxygen oxidoreductase (1,2-hydroxylating) | 4-Fluorobenzoate + NADH + O2 + H+ <-> 4-Fluorocyclohexadiene-cis,cis-1,2-diol-1-carboxylate + NAD | cytosol | 1.14.12.10 | psin:CAK95_27525 or ads:FPL17_10295 or ads:FPL17_10290 or achr:C2U31_10455 or ads:FPL17_10300 or buf:D8682_03280 | -
rxn07901_c: 4-Fluorocyclohexadiene-Cis,Cis-1,2-Diol-1-Carboxylate:Nad+Oxidoreductase (Decarboxylating) | 4-Fluorocyclohexadiene-cis,cis-1,2-diol-1-carboxylate + NAD <-> 4-Fluorocatechol + NADH + CO2 | cytosol | 1.3.1.25 | ads:FPL17_10305 | -
rxn07900_c: 5-Fluorocyclohexadiene-Cis,Cis-1,2-Diol-1-Carboxylate:Nad+Oxidoreductase (Decarboxylating) | 5-Fluorocyclohexadiene-cis,cis-1,2-diol-1-carboxylate + NAD <-> NADH + CO2 + 4-Fluorocatechol | cytosol | 1.3.1.25 | ads:FPL17_10305 | -
rxn07903_c: 4-fluorocatechol:oxygen 1,2-oxidoreductase | O2 + 4-Fluorocatechol <-> 3-Fluoro-cis,cis-muconate + 2 H+ | cytosol | 1.13.11.1 | ads:FPL17_09055 | -
rxn07889_c: 2-fluorobenzoate,NADH:oxygen oxidoreductase (1,2-hydroxylating) | 2-Fluorobenzoate + NADH + O2 + H+ <-> 2-Fluorocyclohexadiene-cis,cis-1,2-diol-1-carboxylate + NAD | cytosol | 1.14.12.10 | psin:CAK95_27525 or ads:FPL17_10295 or ads:FPL17_10290 or achr:C2U31_10455 or ads:FPL17_10300 or buf:D8682_03280 | -
rxn07896_c: 3-fluorobenzoate,NADH:oxygen oxidoreductase (1,2-hydroxylating) | 3-Fluorobenzoate + NADH + O2 + H+ <-> 3-Fluorocyclohexadiene-cis,cis-1,2-diol-1-carboxylate + NAD | cytosol | 1.14.12.10 | psin:CAK95_27525 or ads:FPL17_10295 or ads:FPL17_10290 or achr:C2U31_10455 or ads:FPL17_10300 or buf:D8682_03280 | -
rxn07899_c: 3-Fluorocyclohexadiene-Cis,Cis-1,2-Diol-1-Carboxylate:Nad+Oxidoreductase (Decarboxylating) | 3-Fluorocyclohexadiene-cis,cis-1,2-diol-1-carboxylate + NAD <-> 3-Fluorocatechol + NADH + CO2 | cytosol | 1.3.1.25 | ads:FPL17_10305 | -
rxn07902_c: 3-fluorocatechol:oxygen 1,2-oxidoreductase | O2 + 3-Fluorocatechol <-> 2-Fluoro-cis,cis-muconate + 2 H+ | cytosol | 1.13.11.1 | ads:FPL17_09055 | -
rxn07890_c: 2-fluorobenzoate,NADH:oxygen oxidoreductase (1,2-hydroxylating) | NADH + O2 + H+ + 2-Fluorobenzoate <-> 6-Fluorocyclohexadiene-cis,cis-1,2-diol-1-carboxylate + NAD | cytosol | 1.14.12.10 | psin:CAK95_27525 or ads:FPL17_10295 or ads:FPL17_10290 or achr:C2U31_10455 or ads:FPL17_10300 or buf:D8682_03280 | -
rxn07897_c: 3-fluorobenzoate,NADH:oxygen oxidoreductase (1,2-hydroxylating) | NADH + O2 + H+ + 3-Fluorobenzoate <-> 5-Fluorocyclohexadiene-cis,cis-1,2-diol-1-carboxylate + NAD | cytosol | 1.14.12.10 | psin:CAK95_27525 or ads:FPL17_10295 or ads:FPL17_10290 or achr:C2U31_10455 or ads:FPL17_10300 or buf:D8682_03280 | -
rxn07904_c: 4-fluoromuconolactone lyase (decyclizing) | 4-Fluoromuconolactone -> H+ + 3-Fluoro-cis,cis-muconate | cytosol | 5.5.1.1 | ads:FPL17_09045 | -
rxn07908_c: 5-fluoromuconolactone lactonohydrolase | 5-Fluoromuconolactone + H2O <-> F- + 2 H+ + Maleylacetate | cytosol | 3.1.1.45 | xba:C7S18_18470 or dpg:DESPIGER_0862 or haer:DU502_03670 or ads:FPL17_07550 | -
rxn07909_c: 4-fluoromuconolactone lactonohydrolase | H2O + 4-Fluoromuconolactone <-> 2 H+ + F- + Maleylacetate | cytosol | 3.1.1.45 | xba:C7S18_18470 or dpg:DESPIGER_0862 or haer:DU502_03670 or ads:FPL17_07550 | -